MapMan bin: Cell wall organisation > cutin and suberin > alkyl-hydrocinnamate biosynthesis > feruroyl-coenzyme A transferase
Species: Saccharum spontaneum
Database: MapMan bin assignment (PLAZA 5.0)
Identifier: 21.9.2.1
Parent bin: Cell wall organisation > cutin and suberin > alkyl-hydrocinnamate biosynthesis

Genes assigned to this bin (3):
- Sspon.06G0014410-1A
- Sspon.06G0014410-2B
- Sspon.06G0014410-3D
